L-lysine biosynthesis via DAP pathway in Methylomonas denitrificans

Class: Amino-acid biosynthesis. Proteins placed by automatic annotation (unreviewed entries).

Sub-pathway: (S)-tetrahydrodipicolinate from L-aspartate
Step 1 of 4: aspartate kinase (EC 2.7.2.4). Genes: JT25_003950 (A0A140E5H2)
  L-aspartate + ATP = 4-phospho-L-aspartate + ADP [RHEA:23776]
Step 2 of 4: aspartate-semialdehyde dehydrogenase (EC 1.2.1.11). Genes: asd (JT25_014040, A0A126T6A3)
  L-aspartate 4-semialdehyde + phosphate + NADP(+) = 4-phospho-L-aspartate + NADPH + H(+) [RHEA:24284]
Step 3 of 4: 4-hydroxy-tetrahydrodipicolinate synthase (EC 4.3.3.7). Genes: dapA (JT25_021160, A0A140E6D9)
  L-aspartate 4-semialdehyde + pyruvate = (2S,4S)-4-hydroxy-2,3,4,5-tetrahydrodipicolinate + H2O + H(+) [RHEA:34171]
Step 4 of 4: 4-hydroxy-tetrahydrodipicolinate reductase (EC 1.17.1.8). Genes: dapB (JT25_004645, A0A126T116)
  (S)-2,3,4,5-tetrahydrodipicolinate + NADP(+) + H2O = (2S,4S)-4-hydroxy-2,3,4,5-tetrahydrodipicolinate + NADPH + H(+) [RHEA:35331]
  (S)-2,3,4,5-tetrahydrodipicolinate + NAD(+) + H2O = (2S,4S)-4-hydroxy-2,3,4,5-tetrahydrodipicolinate + NADH + H(+) [RHEA:35323]

Sub-pathway: LL-2,6-diaminopimelate from (S)-tetrahydrodipicolinate (succinylase route)
Step 1 of 3: 2,3,4,5-tetrahydropyridine-2,6-dicarboxylate N-succinyltransferase (EC 2.3.1.117). Genes: dapD (JT25_013355, A0A126T5V6)
  (S)-2,3,4,5-tetrahydrodipicolinate + succinyl-CoA + H2O = (S)-2-succinylamino-6-oxoheptanedioate + CoA [RHEA:17325]
Step 3 of 3: succinyl-diaminopimelate desuccinylase (EC 3.5.1.18). Genes: dapE (JT25_013385, A0A126T5U4)
  N-succinyl-(2S,6S)-2,6-diaminopimelate + H2O = (2S,6S)-2,6-diaminopimelate + succinate [RHEA:22608]

Sub-pathway: DL-2,6-diaminopimelate from LL-2,6-diaminopimelate
Step 1 of 1: diaminopimelate epimerase (EC 5.1.1.7). Genes: dapF (JT25_012385, A0A126T5E2)
  (2S,6S)-2,6-diaminopimelate = meso-2,6-diaminopimelate [RHEA:15393]

Sub-pathway: L-lysine from DL-2,6-diaminopimelate
Step 1 of 1: diaminopimelate decarboxylase (EC 4.1.1.20). Genes: lysA (JT25_012380, A0A126T5A9)
  meso-2,6-diaminopimelate + H(+) = L-lysine + CO2 [RHEA:15101]
